Pathway: Glycerophospholipid metabolism - Anopheles coustani
KEGG pathway acos00564
Organism: Anopheles coustani (Eukaryotes > Animals > Insects > Diptera)
Derived from the reference map by orthology, which does not show that the pathway is active here.
Only part of this genome's gene assignments is listed here.
Class: Metabolism > Lipid metabolism

## Phosphatidylcholine (PC) biosynthesis, choline => PC (module M00090, complete in this genome)
1) Choline => Choline phosphate. ATP + Choline <=> ADP + Choline phosphate (R01021, EC 2.7.1.32). Catalysed by choline/ethanolamine kinase: 131263125.
2) Choline phosphate => CDP-choline. CTP + Choline phosphate <=> Diphosphate + CDP-choline (R01890, EC 2.7.7.15). Catalysed by choline-phosphate cytidylyltransferase: 131260871.
3) CDP-choline => Phosphatidylcholine. CDP-choline + 1,2-Diacyl-sn-glycerol <=> CMP + Phosphatidylcholine (R01321, EC 2.7.8.2). Catalysed by choline/ethanolamine phosphotransferase: bbc (131272098).

## Phosphatidylethanolamine (PE) biosynthesis, ethanolamine => PE (module M00092, complete in this genome)
1) Ethanolamine => Ethanolamine phosphate. ATP + Ethanolamine <=> ADP + Ethanolamine phosphate (R01468, EC 2.7.1.82). Catalysed by ethanolamine kinase: eas (131268765); choline/ethanolamine kinase: 131263125.
2) Ethanolamine phosphate => CDP-ethanolamine. CTP + Ethanolamine phosphate <=> Diphosphate + CDP-ethanolamine (R02038, EC 2.7.7.14). Catalysed by ethanolamine-phosphate cytidylyltransferase: Pect (131266961).
3) CDP-ethanolamine => Phosphatidylethanolamine. CDP-ethanolamine + 1,2-Diacyl-sn-glycerol <=> CMP + Phosphatidylethanolamine (R02057, EC 2.7.8.1). Catalysed by ethanolaminephosphotransferase: 131262821; choline/ethanolamine phosphotransferase: bbc.

## Phosphatidylethanolamine (PE) biosynthesis, PA => PS => PE (module M00093, partly present)
1) Phosphatidate => CDP-diacylglycerol. CTP + Phosphatidate <=> Diphosphate + CDP-diacylglycerol (R01799, EC 2.7.7.41). Catalysed by phosphatidate cytidylyltransferase: Cds (131262303).
2) CDP-diacylglycerol => Phosphatidylserine. Reaction R01800.
3) Phosphatidylserine => Phosphatidylethanolamine. Phosphatidylserine <=> Phosphatidylethanolamine + CO2 (R02055, EC 4.1.1.65). Catalysed by phosphatidylserine decarboxylase: Pisd (131271599).

## Further reactions
  Choline => Acetylcholine. Acetyl-CoA + Choline <=> CoA + Acetylcholine (R01023, EC 2.3.1.6). Catalysed by choline O-acetyltransferase: ChAT (131271467).
  Acetylcholine => Choline. Acetylcholine + H2O <=> Choline + Acetate (R01026, EC 3.1.1.7). Catalysed by acetylcholinesterase: 131263475.
  Phosphatidylcholine => Phosphatidate. Phosphatidylcholine + H2O <=> Phosphatidate + Choline (R01310, EC 3.1.4.4). Catalysed by phospholipase D1/2: Pld (131261527); phospholipase D3/4: 131269181.
  Phosphatidate => 1,2-Diacyl-sn-glycerol. Phosphatidate + H2O <=> 1,2-Diacyl-sn-glycerol + Orthophosphate (R02239, EC 3.1.3.4). Catalysed by phosphatidate phosphatase LPIN: Lpin (131266372); diacylglycerol diphosphate phosphatase / phosphatidate phosphatase: 131261201.
  1,2-Diacyl-sn-glycerol => Phosphatidate. ATP + 1,2-Diacyl-sn-glycerol <=> ADP + Phosphatidate (R02240, EC 2.7.1.107). Catalysed by diacylglycerol kinase (ATP): 131271615.
  Phosphatidylcholine => 1-Acyl-sn-glycero-3-phosphocholine. Phosphatidylcholine + H2O <=> 1-Acyl-sn-glycero-3-phosphocholine + Fatty acid (R01315, EC 3.1.1.4). Catalysed by calcium-independent phospholipase A2: iPLA2-VIA (131265966).
  1-Acyl-sn-glycero-3-phosphocholine => Phosphatidylcholine. Acyl-CoA + 1-Acyl-sn-glycero-3-phosphocholine <=> CoA + Phosphatidylcholine (R01318, EC 2.3.1.23). Catalysed by lysophospholipid acyltransferase 5: nes (131271910).
  1-Acyl-sn-glycero-3-phosphocholine => sn-Glycero-3-phosphocholine. 1-Acyl-sn-glycero-3-phosphocholine + H2O <=> sn-Glycero-3-phosphocholine + Fatty acid (R02746, EC 3.1.1.5). Catalysed by lysophospholipase III: 131266747; lysophospholipid hydrolase: sws (131269692).
  sn-Glycero-3-phosphocholine => sn-Glycerol 3-phosphate + Choline. sn-Glycero-3-phosphocholine + H2O <=> Choline + sn-Glycerol 3-phosphate (R01030, EC 3.1.4.2). Catalysed by glycerophosphocholine phosphodiesterase GPCPD1: 131267408.
  sn-Glycerol 3-phosphate <=> Glycerone phosphate. sn-Glycerol 3-phosphate + NAD+ <=> Glycerone phosphate + NADH + H+ (R00842, EC 1.1.1.8). Catalysed by glycerol-3-phosphate dehydrogenase (NAD+): Gpdh1 (131265655).
  Glycerone phosphate => Acylglycerone phosphate. Acyl-CoA + Glycerone phosphate <=> CoA + Acylglycerone phosphate (R01013, EC 2.3.1.42). Catalysed by glyceronephosphate O-acyltransferase: Dhap-at (131271406).
  1-Acyl-sn-glycerol 3-phosphate => Phosphatidate. Phosphatidate + CoA <=> 1-Acyl-sn-glycerol 3-phosphate + Acyl-CoA (R02241, EC 2.3.1.51). Catalysed by lysophosphatidate acyltransferase: 131265831; lysophospholipid acyltransferase 1/2: oys (131266648); lysophosphatidic acid acyltransferase / lysophosphatidylinositol acyltransferase: 131262431.
  sn-Glycerol 3-phosphate <=> Glycerone phosphate. sn-Glycerol 3-phosphate + FAD <=> Glycerone phosphate + FADH2 (R00848, EC 1.1.5.3). Catalysed by glycerol-3-phosphate dehydrogenase: Gpo1 (131261336).
  sn-Glycerol 3-phosphate => 1-Acyl-sn-glycerol 3-phosphate. sn-Glycerol 3-phosphate + Acyl-CoA <=> 1-Acyl-sn-glycerol 3-phosphate + CoA (R00851, EC 2.3.1.15). Catalysed by glycerol-3-phosphate O-acyltransferase 1/2: mino (131260991).
  Phosphatidylcholine => Phosphatidylserine. Phosphatidylcholine + L-Serine <=> Phosphatidylserine + Choline (R07377). Catalysed by phosphatidylserine synthase 1: l(3)77CDf (131259066).
  2-Acyl-sn-glycero-3-phosphocholine => sn-Glycero-3-phosphocholine. 2-Acyl-sn-glycero-3-phosphocholine + H2O <=> sn-Glycero-3-phosphocholine + Fatty acid (R02747, EC 3.1.1.5). Catalysed by lysophospholipase II: Apt1 (131261163); lysophospholipid hydrolase: sws.
  Phosphatidylethanolamine => Phosphatidate. Phosphatidylethanolamine + H2O <=> Ethanolamine + Phosphatidate (R02051, EC 3.1.4.4). Catalysed by phospholipase D1/2: Pld; phospholipase D3/4: 131269181.
  Phosphatidylethanolamine => Ethanolamine phosphate + 1,2-Diacyl-sn-glycerol. Phosphatidylethanolamine + H2O <=> 1,2-Diacyl-sn-glycerol + Ethanolamine phosphate (R02052, EC 3.1.4.62). Catalysed by sphingomyelin synthase / ceramide phosphoethanolamine synthase / phosphatidylethanolamine phospholipase C: 131263678; ceramide phosphoethanolamine synthase / phosphatidylethanolamine phospholipase C: 131267584.
  Ethanolamine phosphate => Acetaldehyde. Ethanolamine phosphate + H2O <=> Acetaldehyde + Ammonia + Orthophosphate (R00748, EC 4.2.3.2). Catalysed by ethanolamine-phosphate phospho-lyase: 131269647.
  Phosphatidylethanolamine => 1-Acyl-sn-glycero-3-phosphoethanolamine. Phosphatidylethanolamine + H2O <=> 1-Acyl-sn-glycero-3-phosphoethanolamine + Fatty acid (R02053, EC 3.1.1.4). Catalysed by calcium-independent phospholipase A2: iPLA2-VIA.
  1-Acyl-sn-glycero-3-phosphoethanolamine => sn-Glycero-3-phosphoethanolamine. 1-Acyl-sn-glycero-3-phosphoethanolamine + H2O <=> Fatty acid + sn-Glycero-3-phosphoethanolamine (R03416, EC 3.1.1.5). Catalysed by lysophospholipid hydrolase: sws.
  sn-Glycero-3-phosphoethanolamine => Ethanolamine + sn-Glycerol 3-phosphate. sn-Glycero-3-phosphoethanolamine + H2O <=> Ethanolamine + sn-Glycerol 3-phosphate (R01470, EC 3.1.4.2). Catalysed by glycerophosphocholine phosphodiesterase GPCPD1: 131267408.
  1-Acyl-sn-glycero-3-phosphoethanolamine => Phosphatidylethanolamine. Phosphatidylethanolamine + CoA <=> 1-Acyl-sn-glycero-3-phosphoethanolamine + Acyl-CoA (R04480, EC 2.3.1.23). Catalysed by lysophospholipid acyltransferase 5: nes; lysophospholipid acyltransferase 1/2: oys.
  2-Acyl-sn-glycero-3-phosphoethanolamine => sn-Glycero-3-phosphoethanolamine. 2-Acyl-sn-glycero-3-phosphoethanolamine + H2O <=> Fatty acid + sn-Glycero-3-phosphoethanolamine (R03417, EC 3.1.1.5). Catalysed by lysophospholipase II: Apt1; lysophospholipid hydrolase: sws.
  CDP-diacylglycerol => Phosphatidylglycerophosphate. CDP-diacylglycerol + sn-Glycerol 3-phosphate <=> CMP + Phosphatidylglycerophosphate (R01801, EC 2.7.8.5). Catalysed by CDP-diacylglycerol---glycerol-3-phosphate 3-phosphatidyltransferase: PGS1 (131272864).
  CDP-diacylglycerol + Phosphatidylglycerol => Cardiolipin. Phosphatidylglycerol + CDP-diacylglycerol <=> Cardiolipin + CMP (R02030, EC 2.7.8.41). Catalysed by cardiolipin synthase (CMP-forming): CLS (131268690).
  Monolysocardiolipin => Cardiolipin. Acyl-CoA + Monolysocardiolipin <=> CoA + Cardiolipin (R09037, EC 2.3.1.-). Catalysed by monolysocardiolipin acyltransferase: Taz (131262071).
  CDP-diacylglycerol => 1-Phosphatidyl-D-myo-inositol. CDP-diacylglycerol + myo-Inositol <=> CMP + 1-Phosphatidyl-D-myo-inositol (R01802, EC 2.7.8.11). Catalysed by CDP-diacylglycerol--inositol 3-phosphatidyltransferase: Pis (131271531).
  1-Acylglycerophosphoinositol => 1-Phosphatidyl-D-myo-inositol. Acyl-CoA + 1-Acylglycerophosphoinositol <=> CoA + 1-Phosphatidyl-D-myo-inositol (R09034, EC 2.3.1.-). Catalysed by lysophospholipid acyltransferase 7: frj (131263173); lysophosphatidic acid acyltransferase / lysophosphatidylinositol acyltransferase: 131262431.
  1-Acyl-sn-glycero-3-phosphoserine => Phosphatidylserine. Acyl-CoA + 1-Acyl-sn-glycero-3-phosphoserine <=> CoA + Phosphatidylserine (R09035, EC 2.3.1.-). Catalysed by lysophospholipid acyltransferase 5: nes; lysophospholipid acyltransferase 1/2: oys.
  1-Acyl-sn-glycero-3-phosphoglycerol => Phosphatidylglycerol. Acyl-CoA + 1-Acyl-sn-glycero-3-phosphoglycerol <=> CoA + Phosphatidylglycerol (R09036, EC 2.3.1.-). Catalysed by lysophosphatidylglycerol acyltransferase 1: 131258675.

## Modules complete in this genome
  Phosphatidylcholine (PC) biosynthesis, choline => PC (M00090)
  Phosphatidylethanolamine (PE) biosynthesis, ethanolamine => PE (M00092)
